XMP biosynthesis via de novo pathway in Alterirhizorhabdus solaris

Class: Purine metabolism. Proteins placed by automatic annotation (unreviewed entries).

Sub-pathway: XMP from IMP
Step 1 of 1: IMP dehydrogenase (EC 1.1.1.205). Genes: guaB (FOY91_19055, A0A558QTK3)
  IMP + NAD(+) + H2O = XMP + NADH + H(+) [RHEA:11708]
